Heme O biosynthesis in Agreia pratensis

Class: Porphyrin-containing compound metabolism. Proteins placed by automatic annotation (unreviewed entries).

Sub-pathway: heme O from protoheme
Step 1 of 1: heme o synthase (EC 2.5.1.141). Genes: ctaB (SAMN06296010_2393, A0A1X7KBJ2)
  heme b + (2E,6E)-farnesyl diphosphate + H2O = Fe(II)-heme o + diphosphate [RHEA:28070]
